Organism: Ceratophyllum demersum
Source: MapMan bin assignment (PLAZA 5.0)

Genes assigned to this bin (2):
- CDE07G1112
- CDE06G1119

MapMan bin: External stimuli response > light > UV-A/blue light > phototropin-mediated photoperception > phototropin signalling factor (RPT2)
Identifier: 26.1.2.2.4
Parent bin: External stimuli response > light > UV-A/blue light > phototropin-mediated photoperception
